A KEGG organism pathway
Organism: Desulfoscipio gibsoniae (Prokaryotes > Bacteria > Clostridia > Desulfoscipio)
Derived from the reference map by orthology, which does not show that the pathway is active here.

## Reaction sequence 1
Step 1: Acetyl-[acyl-carrier protein] + Malonyl-[acyl-carrier protein] => Acetoacetyl-[acp]. Acetyl-[acyl-carrier protein] + Malonyl-[acyl-carrier protein] <=> Acetoacetyl-[acp] + CO2 + Acyl-carrier protein (R04355, EC 2.3.1.179). Catalysed by 3-oxoacyl-[acyl-carrier-protein] synthase II: Desgi_2796.
Step 2: Acetoacetyl-[acp] <=> (3R)-3-Hydroxybutanoyl-[acyl-carrier protein]. (3R)-3-Hydroxybutanoyl-[acyl-carrier protein] + NADP+ <=> Acetoacetyl-[acp] + NADPH + H+ (R04533, EC 1.1.1.100). Catalysed by 3-oxoacyl-[acyl-carrier protein] reductase: Desgi_0879, Desgi_1150, Desgi_1964, Desgi_2798.
Step 3: (3R)-3-Hydroxybutanoyl-[acyl-carrier protein] <=> But-2-enoyl-[acyl-carrier protein]. (3R)-3-Hydroxybutanoyl-[acyl-carrier protein] <=> But-2-enoyl-[acyl-carrier protein] + H2O (R04428, EC 4.2.1.59). Catalysed by 3-hydroxyacyl-[acyl-carrier-protein] dehydratase: Desgi_4352.
Step 4: But-2-enoyl-[acyl-carrier protein] <=> Butyryl-[acp]. Butyryl-[acp] + NAD+ <=> But-2-enoyl-[acyl-carrier protein] + NADH + H+ (R04429, EC 1.3.1.9). Catalysed by enoyl-[acyl-carrier protein] reductase II: Desgi_2800.
Step 5: Butyryl-[acp] + Malonyl-[acyl-carrier protein] => 3-Oxohexanoyl-[acp]. Butyryl-[acp] + Malonyl-[acyl-carrier protein] <=> 3-Oxohexanoyl-[acp] + CO2 + Acyl-carrier protein (R04952, EC 2.3.1.179). Catalysed by 3-oxoacyl-[acyl-carrier-protein] synthase II: Desgi_2796.
Step 6: 3-Oxohexanoyl-[acp] <=> (3R)-3-Hydroxyhexanoyl-[acyl-carrier protein]. (3R)-3-Hydroxyhexanoyl-[acyl-carrier protein] + NADP+ <=> 3-Oxohexanoyl-[acp] + NADPH + H+ (R04953, EC 1.1.1.100). Catalysed by 3-oxoacyl-[acyl-carrier protein] reductase: Desgi_0879, Desgi_1150, Desgi_1964, Desgi_2798.
Step 7: (3R)-3-Hydroxyhexanoyl-[acyl-carrier protein] <=> trans-Hex-2-enoyl-[acp]. (3R)-3-Hydroxyhexanoyl-[acyl-carrier protein] <=> trans-Hex-2-enoyl-[acp] + H2O (R04954, EC 4.2.1.59). Catalysed by 3-hydroxyacyl-[acyl-carrier-protein] dehydratase: Desgi_4352.
Step 8: trans-Hex-2-enoyl-[acp] <=> Hexanoyl-[acp]. Hexanoyl-[acp] + NAD+ <=> trans-Hex-2-enoyl-[acp] + NADH + H+ (R04955, EC 1.3.1.9). Catalysed by enoyl-[acyl-carrier protein] reductase II: Desgi_2800.
Step 9: Hexanoyl-[acp] + Malonyl-[acyl-carrier protein] => 3-Oxooctanoyl-[acp]. Hexanoyl-[acp] + Malonyl-[acyl-carrier protein] <=> 3-Oxooctanoyl-[acp] + CO2 + Acyl-carrier protein (R04957, EC 2.3.1.179). Catalysed by 3-oxoacyl-[acyl-carrier-protein] synthase II: Desgi_2796.
Step 10: 3-Oxooctanoyl-[acp] <=> (3R)-3-Hydroxyoctanoyl-[acyl-carrier protein]. (3R)-3-Hydroxyoctanoyl-[acyl-carrier protein] + NADP+ <=> 3-Oxooctanoyl-[acp] + NADPH + H+ (R04536, EC 1.1.1.100). Catalysed by 3-oxoacyl-[acyl-carrier protein] reductase: Desgi_0879, Desgi_1150, Desgi_1964, Desgi_2798.
Step 11: (3R)-3-Hydroxyoctanoyl-[acyl-carrier protein] <=> trans-Oct-2-enoyl-[acp]. (3R)-3-Hydroxyoctanoyl-[acyl-carrier protein] <=> trans-Oct-2-enoyl-[acp] + H2O (R04537, EC 4.2.1.59). Catalysed by 3-hydroxyacyl-[acyl-carrier-protein] dehydratase: Desgi_4352.
Step 12: trans-Oct-2-enoyl-[acp] <=> Octanoyl-[acp]. Octanoyl-[acp] + NAD+ <=> trans-Oct-2-enoyl-[acp] + NADH + H+ (R04958, EC 1.3.1.9). Catalysed by enoyl-[acyl-carrier protein] reductase II: Desgi_2800.
Step 13: Octanoyl-[acp] + Malonyl-[acyl-carrier protein] => 3-Oxodecanoyl-[acp]. Octanoyl-[acp] + Malonyl-[acyl-carrier protein] <=> 3-Oxodecanoyl-[acp] + CO2 + Acyl-carrier protein (R04960, EC 2.3.1.179). Catalysed by 3-oxoacyl-[acyl-carrier-protein] synthase II: Desgi_2796.
Step 14: 3-Oxodecanoyl-[acp] <=> (3R)-3-Hydroxydecanoyl-[acyl-carrier protein]. (3R)-3-Hydroxydecanoyl-[acyl-carrier protein] + NADP+ <=> 3-Oxodecanoyl-[acp] + NADPH (R04534, EC 1.1.1.100). Catalysed by 3-oxoacyl-[acyl-carrier protein] reductase: Desgi_0879, Desgi_1150, Desgi_1964, Desgi_2798.
Step 15: (3R)-3-Hydroxydecanoyl-[acyl-carrier protein] <=> trans-Dec-2-enoyl-[acp]. (3R)-3-Hydroxydecanoyl-[acyl-carrier protein] <=> trans-Dec-2-enoyl-[acp] + H2O (R04535, EC 4.2.1.59). Catalysed by 3-hydroxyacyl-[acyl-carrier-protein] dehydratase: Desgi_4352.
Step 16: trans-Dec-2-enoyl-[acp] <=> Decanoyl-[acp]. Decanoyl-[acp] + NAD+ <=> trans-Dec-2-enoyl-[acp] + NADH + H+ (R04961, EC 1.3.1.9). Catalysed by enoyl-[acyl-carrier protein] reductase II: Desgi_2800.
Step 17: Decanoyl-[acp] + Malonyl-[acyl-carrier protein] => 3-Oxododecanoyl-[acp]. Decanoyl-[acp] + Malonyl-[acyl-carrier protein] <=> 3-Oxododecanoyl-[acp] + CO2 + Acyl-carrier protein (R04963, EC 2.3.1.179). Catalysed by 3-oxoacyl-[acyl-carrier-protein] synthase II: Desgi_2796.
Step 18: 3-Oxododecanoyl-[acp] <=> (3R)-3-Hydroxydodecanoyl-[acyl-carrier protein]. (3R)-3-Hydroxydodecanoyl-[acyl-carrier protein] + NADP+ <=> 3-Oxododecanoyl-[acp] + NADPH + H+ (R04964, EC 1.1.1.100). Catalysed by 3-oxoacyl-[acyl-carrier protein] reductase: Desgi_0879, Desgi_1150, Desgi_1964, Desgi_2798.
Step 19: (3R)-3-Hydroxydodecanoyl-[acyl-carrier protein] <=> trans-Dodec-2-enoyl-[acp]. (3R)-3-Hydroxydodecanoyl-[acyl-carrier protein] <=> trans-Dodec-2-enoyl-[acp] + H2O (R04965, EC 4.2.1.59). Catalysed by 3-hydroxyacyl-[acyl-carrier-protein] dehydratase: Desgi_4352.
Step 20: trans-Dodec-2-enoyl-[acp] <=> Dodecanoyl-[acyl-carrier protein]. Dodecanoyl-[acyl-carrier protein] + NAD+ <=> trans-Dodec-2-enoyl-[acp] + NADH + H+ (R04724, EC 1.3.1.9). Catalysed by enoyl-[acyl-carrier protein] reductase II: Desgi_2800.
Step 21: Dodecanoyl-[acyl-carrier protein] + Malonyl-[acyl-carrier protein] => 3-Oxotetradecanoyl-[acp]. Dodecanoyl-[acyl-carrier protein] + Malonyl-[acyl-carrier protein] <=> 3-Oxotetradecanoyl-[acp] + CO2 + Acyl-carrier protein (R04726, EC 2.3.1.179). Catalysed by 3-oxoacyl-[acyl-carrier-protein] synthase II: Desgi_2796.
Step 22: 3-Oxotetradecanoyl-[acp] <=> (3R)-3-Hydroxytetradecanoyl-[acyl-carrier protein]. (3R)-3-Hydroxytetradecanoyl-[acyl-carrier protein] + NADP+ <=> 3-Oxotetradecanoyl-[acp] + NADPH + H+ (R04566, EC 1.1.1.100). Catalysed by 3-oxoacyl-[acyl-carrier protein] reductase: Desgi_0879, Desgi_1150, Desgi_1964, Desgi_2798.
Step 23: (3R)-3-Hydroxytetradecanoyl-[acyl-carrier protein] <=> trans-Tetradec-2-enoyl-[acp]. (3R)-3-Hydroxytetradecanoyl-[acyl-carrier protein] <=> trans-Tetradec-2-enoyl-[acp] + H2O (R04568, EC 4.2.1.59). Catalysed by 3-hydroxyacyl-[acyl-carrier-protein] dehydratase: Desgi_4352.
Step 24: trans-Tetradec-2-enoyl-[acp] <=> Tetradecanoyl-[acp]. Tetradecanoyl-[acp] + NAD+ <=> trans-Tetradec-2-enoyl-[acp] + NADH + H+ (R04966, EC 1.3.1.9). Catalysed by enoyl-[acyl-carrier protein] reductase II: Desgi_2800.
Step 25: Tetradecanoyl-[acp] + Malonyl-[acyl-carrier protein] => 3-Oxohexadecanoyl-[acp]. Tetradecanoyl-[acp] + Malonyl-[acyl-carrier protein] <=> 3-Oxohexadecanoyl-[acp] + CO2 + Acyl-carrier protein (R04968, EC 2.3.1.179). Catalysed by 3-oxoacyl-[acyl-carrier-protein] synthase II: Desgi_2796.
Step 26: 3-Oxohexadecanoyl-[acp] <=> (3R)-3-Hydroxypalmitoyl-[acyl-carrier protein]. (3R)-3-Hydroxypalmitoyl-[acyl-carrier protein] + NADP+ <=> 3-Oxohexadecanoyl-[acp] + NADPH + H+ (R04543, EC 1.1.1.100). Catalysed by 3-oxoacyl-[acyl-carrier protein] reductase: Desgi_0879, Desgi_1150, Desgi_1964, Desgi_2798.
Step 27: (3R)-3-Hydroxypalmitoyl-[acyl-carrier protein] <=> trans-Hexadec-2-enoyl-[acp]. (3R)-3-Hydroxypalmitoyl-[acyl-carrier protein] <=> trans-Hexadec-2-enoyl-[acp] + H2O (R04544, EC 4.2.1.59). Catalysed by 3-hydroxyacyl-[acyl-carrier-protein] dehydratase: Desgi_4352.
Step 28: trans-Hexadec-2-enoyl-[acp] <=> Hexadecanoyl-[acp]. Hexadecanoyl-[acp] + NAD+ <=> trans-Hexadec-2-enoyl-[acp] + NADH + H+ (R04969, EC 1.3.1.9). Catalysed by enoyl-[acyl-carrier protein] reductase II: Desgi_2800.

## Reaction sequence 2 (genes listed for only part of it)
Step 1: Acetyl-CoA <=> Malonyl-CoA. ATP + Acetyl-CoA + HCO3- <=> ADP + Orthophosphate + Malonyl-CoA (R00742, EC 6.4.1.2). Catalysed by acetyl-CoA carboxylase, biotin carboxylase subunit: Desgi_2614.
Step 2: Malonyl-CoA => Malonyl-[acyl-carrier protein]. Malonyl-CoA + Acyl-carrier protein <=> CoA + Malonyl-[acyl-carrier protein] (R01626, EC 2.3.1.39). Catalysed by [acyl-carrier-protein] S-malonyltransferase: Desgi_2799.
Step 3: From the substrate of step 1: Acetyl-CoA => Acetyl-[acyl-carrier protein]. Reaction R01624. No gene is listed for this step.
Step 4: Acetyl-[acyl-carrier protein] + Malonyl-[acyl-carrier protein] => Acetoacetyl-[acp]. Reaction R04355 (Desgi_2796), as in step 1 of reaction sequence 1.
  Alternative to steps 3-4: Acetyl-CoA + Malonyl-[acyl-carrier protein] => Acetoacetyl-[acp]. Acetyl-CoA + Malonyl-[acyl-carrier protein] <=> Acetoacetyl-[acp] + CoA + CO2 (R10707, EC 2.3.1.180). Catalysed by 3-oxoacyl-[acyl-carrier-protein] synthase III: Desgi_3428, Desgi_2801.

## Further reactions
  Hexadecanoic acid => Palmitoyl-CoA. ATP + Hexadecanoic acid + CoA <=> AMP + Palmitoyl-CoA + Diphosphate (R01280, EC 6.2.1.3). Catalysed by long-chain-fatty-acid---CoA ligase: Desgi_0464, Desgi_4112, Desgi_2636, Desgi_2637, Desgi_3691, Desgi_2710, Desgi_1141.
  Acyl-[acyl-carrier protein] + Malonyl-[acyl-carrier protein] => 3-Oxoacyl-[acyl-carrier protein]. Acyl-[acyl-carrier protein] + Malonyl-[acyl-carrier protein] <=> 3-Oxoacyl-[acyl-carrier protein] + CO2 + Acyl-carrier protein (R02768, EC 2.3.1.179). Catalysed by 3-oxoacyl-[acyl-carrier-protein] synthase II: Desgi_2796.
  3-Oxoacyl-[acyl-carrier protein] <=> (3R)-3-Hydroxyacyl-[acyl-carrier protein]. (3R)-3-Hydroxyacyl-[acyl-carrier protein] + NADP+ <=> 3-Oxoacyl-[acyl-carrier protein] + NADPH + H+ (R02767, EC 1.1.1.100). Catalysed by 3-oxoacyl-[acyl-carrier protein] reductase: Desgi_0879, Desgi_1150, Desgi_1964, Desgi_2798.
  (3R)-3-Hydroxyacyl-[acyl-carrier protein] <=> trans-2,3-Dehydroacyl-[acyl-carrier protein]. (3R)-3-Hydroxyacyl-[acyl-carrier protein] <=> trans-2,3-Dehydroacyl-[acyl-carrier protein] + H2O (R10208, EC 4.2.1.59). Catalysed by 3-hydroxyacyl-[acyl-carrier-protein] dehydratase: Desgi_4352.
  trans-2,3-Dehydroacyl-[acyl-carrier protein] <=> Acyl-[acyl-carrier protein]. Acyl-[acyl-carrier protein] + NAD+ <=> trans-2,3-Dehydroacyl-[acyl-carrier protein] + NADH + H+ (R01403, EC 1.3.1.9). Catalysed by enoyl-[acyl-carrier protein] reductase II: Desgi_2800.
  Hexadecanoyl-[acp] + Malonyl-[acyl-carrier protein] => 3-Oxostearoyl-[acp]. Hexadecanoyl-[acp] + Malonyl-[acyl-carrier protein] <=> 3-Oxostearoyl-[acp] + Acyl-carrier protein + CO2 (R07762, EC 2.3.1.179). Catalysed by 3-oxoacyl-[acyl-carrier-protein] synthase II: Desgi_2796.
  3-Oxostearoyl-[acp] <=> (3R)-3-Hydroxyoctadecanoyl-[acyl-carrier protein]. 3-Oxostearoyl-[acp] + NADPH + H+ <=> (3R)-3-Hydroxyoctadecanoyl-[acyl-carrier protein] + NADP+ (R07763, EC 1.1.1.100). Catalysed by 3-oxoacyl-[acyl-carrier protein] reductase: Desgi_0879, Desgi_1150, Desgi_1964, Desgi_2798.
  (3R)-3-Hydroxyoctadecanoyl-[acyl-carrier protein] <=> (2E)-Octadecenoyl-[acp]. (3R)-3-Hydroxyoctadecanoyl-[acyl-carrier protein] <=> (2E)-Octadecenoyl-[acp] + H2O (R07764, EC 2.3.1.-, 4.2.1.-). Catalysed by 3-hydroxyacyl-[acyl-carrier-protein] dehydratase: Desgi_4352.
  (2E)-Octadecenoyl-[acp] <=> Octadecanoyl-[acyl-carrier protein]. (2E)-Octadecenoyl-[acp] + NADH + H+ <=> Octadecanoyl-[acyl-carrier protein] + NAD+ (R07765, EC 1.3.1.9). Catalysed by enoyl-[acyl-carrier protein] reductase II: Desgi_2800.
  Long-chain fatty acid => Long-chain acyl-CoA. ATP + Long-chain fatty acid + CoA <=> AMP + Diphosphate + Long-chain acyl-CoA (R00390, EC 6.2.1.3). Catalysed by long-chain-fatty-acid---CoA ligase: Desgi_0464, Desgi_4112, Desgi_2636, Desgi_2637, Desgi_3691, Desgi_2710, Desgi_1141.

## Other genes on the map
  Desgi_3427: acyl carrier protein [K02078]
  Desgi_2797: acyl carrier protein [K02078]

Name of this pathway: Fatty acid biosynthesis - Desulfoscipio gibsoniae
KEGG pathway dgi00061
Class: Metabolism > Lipid metabolism

## Modules complete in this genome
  beta-Oxidation, acyl-CoA synthesis (M00086)
  Fatty acid biosynthesis, elongation (M00083)
